Folate biosynthesis in Halanaerobium congolense WG6
Subsystem of EMBL GEMs Halanaerobium congolense WG6, a genome-scale metabolic model of Halanaerobium congolense WG6. It holds 3 reactions and 3 genes.
The model file names no subsystems; reactions are grouped by the subsystem or pathway that their identifiers have in BiGG, VMH, KEGG or MetaCyc, so a group may be only a fragment of its pathway.

reaction | equation | compartment | EC | gene rule | PMID
Dihydroneopterin aldolase | Dihydroneopterin => Glycolaldehyde + 2 Amino 4 hydroxy 6 hydroxymethyl 7 8 dihydropteridine | cytosol | - | folB or WP_073160038.1 | -
Dihydropteroate synthase | 4-Aminobenzoate + 2 Amino 4 hydroxy 6 hydroxymethyl 7 8 dihydropteridine => Dihydropteroate + H2O | cytosol | - | WP_073160034.1 | -
PABB | Chorismate + Ammonium => 4-amino-4-deoxychorismate + H2O | cytosol | 2.6.1.85 | - | -